# Protein translocation > endoplasmic reticulum > GET post-translational insertion system > component GET1

Organism: Durio zibethinus
Source: MapMan bin assignment (PLAZA 5.0)

Genes assigned to this bin (3):
- Duzib147G0723
- Duzib264G0749
- Duzib187G1597

Identifier: 23.3.2.2
Parent bin: Protein translocation > endoplasmic reticulum > GET post-translational insertion system
